Fructose and mannose metabolism in Streptomyces prasinopilosus NRRL B 2711
Subsystem of EMBL GEMs Streptomyces prasinopilosus NRRL B 2711, a genome-scale metabolic model of Streptomyces prasinopilosus NRRL B 2711. It holds 3 reactions and 7 genes.
The model file names no subsystems; reactions are grouped by the subsystem or pathway that their identifiers have in BiGG, VMH, KEGG or MetaCyc, so a group may be only a fragment of its pathway.

1. D Fructose 1 phosphate D glyceraldehyde 3 phosphate lyase, EC 4.1.2.13
   D-Fructose 1-phosphate <-> Dihydroxyacetone phosphate + D-Glyceraldehyde  (cytosol)
   Genes: WP_055696098.1 or WP_079039969.1

2. Mannose 1 phosphate guanylyltransferase, EC 2.7.7.13
   GTP + H+ + D-Mannose 1-phosphate -> GDP-D-mannose + Diphosphate  (cytosol)
   Genes: WP_055571455.1 or WP_055575136.1 or WP_055695662.1 or WP_055695931.1

3. D sorbitol dehydrogenase  D fructose producing, EC 1.1.1.15
   NAD+ + D-Sorbitol -> D-Fructose + H+ + NADH  (cytosol)
   Genes: WP_055695344.1

Genes: WP_055696098.1, WP_079039969.1, WP_055571455.1, WP_055575136.1, WP_055695662.1, WP_055695931.1, WP_055695344.1